EMBL GEMs Streptomyces rimosus subsp rimosus NRRL ISP 5260: Citric Acid Cycle
Organism: Streptomyces rimosus subsp rimosus NRRL ISP 5260
11 reactions and 21 genes.
The model file names no subsystems; reactions are grouped by the subsystem or pathway that their identifiers have in BiGG, VMH, KEGG or MetaCyc, so a group may be only a fragment of its pathway.

1. Oxoglutarate dehydrogenase (dihydrolipoamide S-succinyltransferase), EC 2.3.1.61
   CoA + S Succinyldihydrolipoamide → Succinyl-CoA + Dihydrolipoamide  (cytosol)
   Genes: WP_030180224.1

2. Succinyl-CoA synthetase (ADP-forming), EC 6.2.1.5
   ATP + CoA + Succinate ⇌ ADP + Phosphate + Succinyl-CoA  (cytosol)
   Genes: WP_003986214.1 and WP_003986215.1

3. Fumarate reductase
   Fumarate + Menaquinol 8 → Menaquinone 8 + Succinate  (cytosol)
   Genes: (WP_003982317.1 and WP_003985924.1 and WP_003985926.1 and WP_030181769.1) or (WP_003982318.1 and WP_003985924.1 and WP_003985926.1 and WP_030181769.1) or (WP_003985924.1 and WP_003985926.1 and WP_003985927.1 and WP_030181769.1)

4. Fumarate reductase, EC 1.3.99.1
   2-Demethylmenaquinol 8 + Fumarate → 2-Demethylmenaquinone 8 + Succinate  (cytosol)
   Genes: (WP_003982317.1 and WP_003985924.1 and WP_003985926.1 and WP_030181769.1) or (WP_003982318.1 and WP_003985924.1 and WP_003985926.1 and WP_030181769.1) or (WP_003985924.1 and WP_003985926.1 and WP_003985927.1 and WP_030181769.1)

5. Fumarase, EC 4.2.1.2
   Fumarate + H2O ⇌ L-Malate  (cytosol)
   Genes: WP_003987077.1 or WP_003987078.1

6. Malate dehydrogenase, EC 1.1.1.37
   L-Malate + NAD+ ⇌ H+ + NADH + Oxaloacetate  (cytosol)
   Genes: WP_003985819.1

7. Citrate synthase, EC 2.3.3.3
   Acetyl-CoA + H2O + Oxaloacetate → Citrate + CoA + H+  (cytosol)
   Genes: WP_003980134.1 or WP_003981006.1 or WP_003981835.1 or WP_003981891.1 or WP_030184851.1

8. Aconitase, EC 4.2.1.3
   Citrate ⇌ Isocitrate  (cytosol)
   Genes: WP_003981071.1

9. Isocitrate dehydrogenase (NADP), EC 1.1.1.42
   Isocitrate + NADP+ ⇌ 2-Oxoglutarate + CO2 + NADPH  (cytosol)
   Genes: WP_003985824.1 or WP_003985834.1

10. 2 oxoglutarate decarboxylase, EC 4.1.1.71
   2-Oxoglutarate + H+ → CO2 + Succinic semialdehyde  (cytosol)
   Genes: WP_030182694.1

11. Succinate dehydrogenase, EC 1.3.5.1
   FADH2 + Fumarate → FAD + Succinate  (cytosol)
   Genes: (WP_003982317.1 and WP_003985924.1 and WP_003985926.1 and WP_030181769.1) or (WP_003982318.1 and WP_003985924.1 and WP_003985926.1 and WP_030181769.1) or (WP_003985924.1 and WP_003985926.1 and WP_003985927.1 and WP_030181769.1)

Genes: WP_003981071.1, WP_030180224.1, WP_003980134.1, WP_003981006.1, WP_003981835.1, WP_003981891.1, WP_030184851.1, WP_003982317.1, WP_003985924.1, WP_003985926.1, WP_030181769.1, WP_003982318.1, WP_003985927.1, WP_003987077.1, WP_003987078.1, WP_003985824.1, WP_003985834.1, WP_003985819.1, WP_030182694.1, WP_003986214.1, WP_003986215.1